Lipopolysaccharide biosynthesis in unclassified Alistipes (metagenomic species pangenome msp_1209)
Subsystem of Gut microbiome atlas model msp_1209, a genome-scale metabolic model of unclassified Alistipes (metagenomic species pangenome msp_1209). It holds 5 reactions.
The model file names no subsystems; reactions are grouped by the subsystem or pathway that their identifiers have in BiGG, VMH, KEGG or MetaCyc, so a group may be only a fragment of its pathway.

1. UDP-3-O-(3-hydroxymyristoyl)glucosamine acyltransferase (rxn06723), EC 2.3.1.-
   UDP-3-O-(beta-hydroxymyristoyl)-D-glucosamine + HMA => H+ + UDP-2,3-bis(3-hydroxytetradecanoyl)glucosamine + ACP  (cytosol)

2. UDP-2,3-bis(3-hydroxytetradecanoyl)glucosamine diphosphatase (rxn03130), EC 3.6.1.-
   H2O + UDP-2,3-bis(3-hydroxytetradecanoyl)glucosamine => UMP + Lipid X  (cytosol)

3. UDP-2,3-bis(3-hydroxytetradecanoyl)-beta-D-glucosamine:2,3-bis-(3- (rxn03159), EC 2.4.1.182
   UDP-2,3-bis(3-hydroxytetradecanoyl)glucosamine + Lipid X <=> UDP + Lipid A disaccharide  (cytosol)

4. ATP:2,3,2',3'-tetrakis(3-hydroxytetradecanoyl)-D-glucosaminyl-beta- (rxn03181), EC 2.7.1.130
   ATP + Lipid A disaccharide => ADP + Lipid IV(A)  (cytosol)

5. Endotoxin Synthesis (lauroyl transferase) (rxn06865), EC 2.3.1.-
   kdo2-lipid iva + Dodecanoyl-ACP => Lauroyl-KDO2-lipid IV(A) + ACP  (cytosol)